inosine-5'-phosphate biosynthesis I

Organism: Synechococcus elongatus PCC 7942
Source: SynelCyc 26.5
This pathway was predicted computationally in this organism.

Reactions in order:
1. 5-amino-1-(5-phospho-β-D-ribosyl)imidazole + ATP + hydrogen carbonate => 2 H+ + N5-carboxyaminoimidazole ribonucleotide + ADP + phosphate (EC 6.3.4.18; RXN0-742)
   enzyme: phosphoribosylaminoimidazole carboxylase, ATPase subunit, encoded by purK (SYNPCC7942_1428); evidence: computational, PMID 15189570
2. N5-carboxyaminoimidazole ribonucleotide => 5-amino-1-(5-phospho-D-ribosyl)imidazole-4-carboxylate (EC 5.4.99.18; RXN0-743)
   enzyme: phosphoribosylaminoimidazole carboxylase, catalytic subunit, encoded by pur6 (SYNPCC7942_0441); evidence: computational, PMID 15189570
3. ATP + 5-amino-1-(5-phospho-D-ribosyl)imidazole-4-carboxylate + L-aspartate => H+ + ADP + phosphate + 5'-phosphoribosyl-4-(N-succinocarboxamide)-5-aminoimidazole (EC 6.3.2.6; SAICARSYN-RXN)
   enzyme: phosphoribosylaminoimidazole-succinocarboxamide synthase, encoded by purC (SYNPCC7942_0927)
4. 5'-phosphoribosyl-4-(N-succinocarboxamide)-5-aminoimidazole => fumarate + 5-amino-1-(5-phospho-D-ribosyl)imidazole-4-carboxamide (EC 4.3.2.2; AICARSYN-RXN)
   enzyme: adenylosuccinate lyase, encoded by purB (SYNPCC7942_0315)
5. an N10-formyltetrahydrofolate + 5-amino-1-(5-phospho-D-ribosyl)imidazole-4-carboxamide => a tetrahydrofolate + 5-formamido-1-(5-phospho-D-ribosyl)-imidazole-4-carboxamide (EC 2.1.2.3; AICARTRANSFORM-RXN)
   enzyme: phosphoribosylaminoimidazolecarboxamide formyltransferase/IMP cyclohydrolase, encoded by purH (SYNPCC7942_0396)
6. 5-formamido-1-(5-phospho-D-ribosyl)-imidazole-4-carboxamide => IMP + H2O (EC 3.5.4.10; IMPCYCLOHYDROLASE-RXN)
   enzyme: inosine monophosphate cyclohydrolase, encoded by purH (SYNPCC7942_0396); evidence: computational

Genes (5): purK, pur6, purC, purB, purH

Identifier: PWY-6123
Synonyms: IMP biosynthesis I
Pathway class: Inosine-5'-phosphate Biosynthesis
Part of: superpathway of purine nucleotides de novo biosynthesis II
Linked pathways: IMP -> superpathway of guanosine nucleotides de novo biosynthesis II -> superpathway of adenosine nucleotides de novo biosynthesis II; 5-amino-1-(5-phospho-β-D-ribosyl)imidazole -> 5-Aminoimidazole Ribonucleotide Biosynthesis
Evidence: computational
